Organism: Mus musculus (translated from human by orthology)

Regulation collected from pathway and interaction resources:
- Binding partners, no direction known: F10 [HPRD, SPIKE; PMID 16169070]; Tfam [HuRI, IntAct; PMID 32296183]

Target: Mgst3
Identifier: Q9CPU4
Protein name: Glutathione S-transferase 3, mitochondrial